Organism: Acer truncatum
Source: MapMan bin assignment (PLAZA 5.0)

Genes assigned to this bin (1):
- Atru.chr4.1432

MapMan bin: Cytoskeleton organisation > cytoskeleton-plasma membrane-cell wall interface > microtubule - plasma membrane linkage regulator (IQD13)
Identifier: 20.6.2
Parent bin: Cytoskeleton organisation > cytoskeleton-plasma membrane-cell wall interface
